Osmoregulated periplasmic glucan (OPG) biosynthesis in [Pantoea] beijingensis

Class: Glycan metabolism. Proteins placed by automatic annotation (unreviewed entries).

Other members. Genes: mdoD (ED28_14350, A0A443IB41), mdoG (ED28_09935, A0A443ICD7), opgC (ED28_09940, A0A443ICN0), mdoH (ED28_09930, A0A443IDH8)
